Organism: Algoriphagus ornithinivorans. Proteins placed by automatic annotation (unreviewed entries).

Sub-pathway: FMN from riboflavin (ATP route)
Step 1 of 1: riboflavin kinase (EC 2.7.1.26); FAD synthase (EC 2.7.7.2). Genes: SAMN04488519_102441 (A0A1I5CY60)
  riboflavin + ATP = FMN + ADP + H(+) [RHEA:14357]
  FMN + ATP + H(+) = FAD + diphosphate [RHEA:17237]

Pathway: FMN biosynthesis (cofactor biosynthesis) in Algoriphagus ornithinivorans.
